A KEGG organism pathway
Organism: Ehrlichia muris (Prokaryotes > Bacteria > Alphaproteobacteria > Ehrlichia)
The steps and any description are KEGG's general ones. This genome's genes are matched to them by orthology.

[Reactions]
* 1D-myo-Inositol 3-phosphate => myo-Inositol. 1D-myo-Inositol 3-phosphate + H2O <=> myo-Inositol + Orthophosphate (R01187, EC 3.1.3.25). Catalysed by myo-inositol-1(or 4)-monophosphatase: EMUR_01550.
* Inositol 1-phosphate => myo-Inositol. Inositol 1-phosphate + H2O <=> myo-Inositol + Orthophosphate (R01185, EC 3.1.3.25). Catalysed by myo-inositol-1(or 4)-monophosphatase: EMUR_01550.
* Glycerone phosphate => D-Glyceraldehyde 3-phosphate. D-Glyceraldehyde 3-phosphate <=> Glycerone phosphate (R01015, EC 5.3.1.1). Catalysed by triosephosphate isomerase (TIM): EMUR_02135.
* myo-Inositol 4-phosphate => myo-Inositol. myo-Inositol 4-phosphate + H2O <=> myo-Inositol + Orthophosphate (R01186, EC 3.1.3.25). Catalysed by myo-inositol-1(or 4)-monophosphatase: EMUR_01550.

This pathway is Inositol phosphate metabolism - Ehrlichia muris.
KEGG pathway emr00562
Class: Metabolism > Carbohydrate metabolism
